Organism: Parerythrobacter jejuensis. Proteins placed by automatic annotation (unreviewed entries).

Sub-pathway: glutaryl-CoA from L-lysine
Step 6 of 6: dihydrolipoyllysine-residue succinyltransferase (EC 2.3.1.61). Genes: odhB (GRI94_12845, A0A845AQX6)
  N(6)-[(R)-dihydrolipoyl]-L-lysyl-[protein] + succinyl-CoA = N(6)-[(R)-S(8)-succinyldihydrolipoyl]-L-lysyl-[protein] + CoA [RHEA:15213]

Pathway: L-lysine degradation via saccharopine pathway (amino-acid degradation) in Parerythrobacter jejuensis.
